Organism: Microvirga lupini. Proteins placed by automatic annotation (unreviewed entries).

Other members. Genes: FHR70_001336 (A0A7W4VJF7)

Pathway: urate degradation (purine metabolism) in Microvirga lupini.
